N-glycan degradation in Coniella lustricola

Class: Glycan metabolism. Proteins placed by automatic annotation (unreviewed entries).

Other members. Genes: BD289DRAFT_358275 (A0A2T3ANM9)
